Organism: Helicobacter aurati. Proteins placed by automatic annotation (unreviewed entries).

Sub-pathway: XMP from IMP
Step 1 of 1: IMP dehydrogenase (EC 1.1.1.205). Genes: guaB (CQA66_03010, A0A3D8J5V1)
  IMP + NAD(+) + H2O = XMP + NADH + H(+) [RHEA:11708]

Pathway: XMP biosynthesis via de novo pathway (purine metabolism) in Helicobacter aurati.
